Organism: Mus musculus (translated from human by orthology)

Regulation collected from pathway and interaction resources:
- Phosphorylation at Tyr186 by [this gene product] [HPRD, KEA, PhosphoSite, RLIMS-P, SIGNOR, phosphoELM; PMID 12573241, 12842872, 17897671, 21747996]; Btk [HPRD, KEA, PhosphoNetworks, PhosphoSite, SIGNOR, phosphoELM; PMID 12573241]; [this gene product] [PhosphoSite, SIGNOR; PMID 12842872]; Tec [HPRD, KEA, PhosphoSite, phosphoELM; PMID 12573241]
- Phosphorylation at Tyr517 by Lck [HPRD, KEA, PhosphoNetworks, PhosphoSite, REACH, RLIMS-P, SIGNOR, Sparser, dbPTM, phosphoELM; PMID 15144186, 9312162, 12842872, 17192257, 17897671, 20305788, 23933134, 23946894, 23982207, 28516764, 28644030, 19690332]

Target: Itk
Identifier: Q03526
Protein name: Tyrosine-protein kinase ITK/TSK